# Vesicle trafficking > post-Golgi trafficking > vesicle tethering > RAB-GTPase membrane association > RAB-GDI displacement factor (GDF) activities

Organism: Miscanthus sinensis
Source: MapMan bin assignment (PLAZA 5.0)

Vesicle trafficking > post-Golgi trafficking > vesicle tethering > RAB-GTPase membrane association > RAB-GDI displacement factor (GDF) activities > A-class Rab-GDF protein (4):
- Misin05G338400
- Misin16G155800
- Misin17G166500
- MisinT417200

Vesicle trafficking > post-Golgi trafficking > vesicle tethering > RAB-GTPase membrane association > RAB-GDI displacement factor (GDF) activities > B-G-class Rab-GDF protein (14):
- Misin01G048000
- Misin01G080200
- Misin05G033100
- Misin05G313700
- Misin06G025800
- Misin06G309000
- Misin14G020000
- Misin15G034400
- Misin16G082400
- Misin16G171800
- Misin17G132400
- Misin17G174700
- MisinT024300
- MisinT107300

Vesicle trafficking > post-Golgi trafficking > vesicle tethering > RAB-GTPase membrane association > RAB-GDI displacement factor (GDF) activities > H-class Rab-GDF protein (2):
Misin07G027100, Misin08G026400

Identifier: 22.3.4.4.3
Parent bin: Vesicle trafficking > post-Golgi trafficking > vesicle tethering > RAB-GTPase membrane association
Child terms with annotated genes: Vesicle trafficking > post-Golgi trafficking > vesicle tethering > RAB-GTPase membrane association > RAB-GDI displacement factor (GDF) activities > A-class Rab-GDF protein (4); Vesicle trafficking > post-Golgi trafficking > vesicle tethering > RAB-GTPase membrane association > RAB-GDI displacement factor (GDF) activities > B-G-class Rab-GDF protein (14); Vesicle trafficking > post-Golgi trafficking > vesicle tethering > RAB-GTPase membrane association > RAB-GDI displacement factor (GDF) activities > H-class Rab-GDF protein (2)
